One subsystem of Gut microbiome atlas model msp_0476, a genome-scale metabolic model of Muribaculaceae bacterium sp5 (metagenomic species pangenome msp_0476): 4 reactions.
The model file names no subsystems; reactions are grouped by the subsystem or pathway that their identifiers have in BiGG, VMH, KEGG or MetaCyc, so a group may be only a fragment of its pathway.

- Phosphate + H+ + Propionyl-CoA ⇌ CoA + Propionyl phosphate in the cytosol. acetyl-CoA:phosphate acetyltransferase (EC 2.3.1.8), no gene assigned.
- ADP + Propionyl phosphate → ATP + H+ + Propionate in the cytosol. ATP:acetate phosphotransferase (EC 2.7.2.1, 2.7.2.15), no gene assigned.
- Acetate + Acetoacetyl-CoA ⇌ Acetyl-CoA + Acetoacetate in the cytosol. Acetoacetyl-CoA:acetate CoA-transferase (EC 2.8.3.8), no gene assigned.
- Propionyl-CoA + Electron-transferring flavoprotein ⇌ Acrylyl-CoA + Reduced electron-transferring flavoprotein in the cytosol. Propanoyl-CoA:(acceptor) 2,3-oxidoreductase (EC 1.3.99.3), no gene assigned.

Subsystem: Propanoate metabolism